Pathway: Ascorbate and aldarate metabolism - Erysipelothrix sp. HDW6C
KEGG pathway erd00053
Organism: Erysipelothrix sp. HDW6C (Prokaryotes > Bacteria > other Bacillota > Erysipelothrix)
Projected from a reference pathway through KEGG orthologs, so not all of it need apply to this organism.
Class: Metabolism > Carbohydrate metabolism

Reactions:
* L-Xylulose 5-phosphate => L-Ribulose 5-phosphate. L-Ribulose 5-phosphate <=> L-Xylulose 5-phosphate (R03244, EC 5.1.3.22). Catalysed by L-ribulose-5-phosphate 3-epimerase: G7062_01240.
* D-Glucuronolactone <=> D-Glucarate. D-Glucuronolactone + NAD+ + 2 H2O <=> D-Glucarate + NADH + H+ (R02957, EC 1.2.1.3). Catalysed by aldehyde dehydrogenase (NAD+): G7062_01500.
* 2,5-Dioxopentanoate <=> 2-Oxoglutarate. 2,5-Dioxopentanoate + NADP+ + H2O <=> 2-Oxoglutarate + NADPH + H+ (R00264, EC 1.2.1.3). Catalysed by aldehyde dehydrogenase (NAD+): G7062_01500.
